Regulon: Bostr.7867s0648 targets
Species: Boechera stricta
Database: PlantRegMap
Method: promoter motif matches that lie in conserved elements or pass the FunTFBS conservation filter

Targets with a functional binding site (FunTFBS) (360):
Bostr.0556s0791, Bostr.11774s0005, Bostr.23794s0185, Bostr.7867s0517, Bostr.19424s0065, Bostr.8819s0162, Bostr.25993s0461, Bostr.7867s0800, Bostr.7867s1432, Bostr.0568s0320, Bostr.15774s0183, Bostr.2570s0268, Bostr.7867s1362, Bostr.2570s0147, Bostr.7867s0516, Bostr.19424s0187, Bostr.15697s0361, Bostr.25993s0565, Bostr.1460s0015, Bostr.2570s0095, Bostr.0697s0059, Bostr.9345s0001, Bostr.24513s0046, Bostr.13129s0055, Bostr.7867s1622,
Bostr.25993s0566, Bostr.27991s0122, Bostr.24399s0014, Bostr.7903s0029, Bostr.19424s0925, Bostr.9345s0035, Bostr.20505s0016, Bostr.15697s0179, Bostr.25219s0487, Bostr.2570s0057, Bostr.12659s0219, Bostr.25219s0117, Bostr.3148s0166, Bostr.20129s0461, Bostr.26833s0891, Bostr.10273s0431, Bostr.24513s0031, Bostr.19424s0697, Bostr.20129s0480, Bostr.7867s1283, Bostr.3640s0016, Bostr.7867s0467, Bostr.0568s0559, Bostr.29223s0082, Bostr.20505s0107,
Bostr.26833s0650, Bostr.24513s0174, Bostr.12659s0015, Bostr.26833s0745, Bostr.25219s0069, Bostr.29223s0040, Bostr.25463s0395, Bostr.3148s0097, Bostr.7867s0799, Bostr.3148s0011, Bostr.7200s0071, Bostr.19424s0990, Bostr.3640s0060, Bostr.0568s0144, Bostr.29223s0039, Bostr.10689s0064, Bostr.6251s0161, Bostr.20055s0103, Bostr.7128s0138, Bostr.7867s0927, Bostr.10064s0013, Bostr.17584s0010, Bostr.13129s0333, Bostr.7128s0644, Bostr.18351s0027,
Bostr.25219s0337, Bostr.19424s0345, Bostr.9345s0008, Bostr.26527s0181, Bostr.3359s0132, Bostr.3751s0003, Bostr.0556s0415, Bostr.7867s0653, Bostr.19424s0537, Bostr.10040s0241, Bostr.25993s0506, Bostr.10273s0296, Bostr.6864s0103, Bostr.7867s0418, Bostr.22252s0302, Bostr.20129s0001, Bostr.29246s0037, Bostr.7128s0231, Bostr.23794s0206, Bostr.29827s0058, Bostr.24513s0132, Bostr.0556s0145, Bostr.26675s0035, Bostr.23794s0062, Bostr.26833s0718,
Bostr.26959s0047, Bostr.13158s0182, Bostr.19424s0255, Bostr.27991s0160, Bostr.19424s0622, Bostr.24399s0043, Bostr.13671s0349, Bostr.23794s0681, Bostr.30275s0440, Bostr.13671s0071, Bostr.26675s0332, Bostr.3127s0002, Bostr.2618s0027, Bostr.25993s0234, Bostr.12659s0020, Bostr.19424s0198, Bostr.25570s0006, Bostr.29827s0206, Bostr.30275s0337, Bostr.25993s0145, Bostr.26833s0720, Bostr.13129s0332, Bostr.7365s0015, Bostr.2021s0002, Bostr.19424s0957,
Bostr.13404s0081, Bostr.0556s0320, Bostr.25219s0093, Bostr.7128s0477, Bostr.0556s0523, Bostr.26833s0015, Bostr.26675s0122, Bostr.10040s0003, Bostr.20129s0538, Bostr.18473s0260, Bostr.25219s0062, Bostr.26527s0330, Bostr.23794s0239, Bostr.3288s0184, Bostr.10040s0008, Bostr.7128s0164, Bostr.29514s0048, Bostr.12659s0374, Bostr.10273s0459, Bostr.25219s0151, Bostr.27991s0013, Bostr.6864s0158, Bostr.25570s0005, Bostr.7867s0029, Bostr.20129s0051,
Bostr.6758s0083, Bostr.11793s0004, Bostr.1040s0013, Bostr.19427s0009, Bostr.30275s0406, Bostr.29514s0049, Bostr.7867s0478, Bostr.7867s0634, Bostr.19424s0376, Bostr.30057s0082, Bostr.6864s0138, Bostr.19424s0399, Bostr.5763s0018, Bostr.23794s0422, Bostr.25219s0276, Bostr.3640s0040, Bostr.25463s0149, Bostr.20129s0191, Bostr.29827s0264, Bostr.13671s0387, Bostr.2902s0088, Bostr.28625s0320, Bostr.13158s0018, Bostr.20903s0062, Bostr.0124s0016,
Bostr.13129s0448, Bostr.7867s1434, Bostr.13129s0414, Bostr.0568s0238, Bostr.1774s0016, Bostr.6251s0103, Bostr.24561s0001, Bostr.20903s0166, Bostr.7867s0290, Bostr.2128s0047, Bostr.7867s0601, Bostr.13129s0372, Bostr.26675s0154, Bostr.3148s0124, Bostr.0556s0585, Bostr.19424s0472, Bostr.6251s0075, Bostr.22252s0109, Bostr.25542s0003, Bostr.2128s0056, Bostr.10040s0205, Bostr.25219s0379, Bostr.30275s0086, Bostr.7867s0564, Bostr.10273s0292,
Bostr.0568s0333, Bostr.23794s0502, Bostr.7867s0199, Bostr.6864s0169, Bostr.7365s0054, Bostr.20129s0535, Bostr.23794s0568, Bostr.10040s0196, Bostr.25219s0061, Bostr.1460s0031, Bostr.25993s0298, Bostr.3288s0039, Bostr.10273s0400, Bostr.0568s0520, Bostr.25463s0059, Bostr.26527s0045, Bostr.13083s0047, Bostr.7867s1539, Bostr.12659s0133, Bostr.7867s0065, Bostr.2570s0184, Bostr.30275s0075, Bostr.5022s0034, Bostr.7867s1597, Bostr.20505s0015,
Bostr.10273s0462, Bostr.25219s0378, Bostr.25993s0030, Bostr.0124s0091, Bostr.25219s0254, Bostr.23794s0319, Bostr.7128s0130, Bostr.18351s0439, Bostr.13129s0057, Bostr.19427s0008, Bostr.16335s0085, Bostr.26833s0285, Bostr.24513s0112, Bostr.5022s0036, Bostr.19424s0991, Bostr.10273s0109, Bostr.26959s0115, Bostr.26833s0399, Bostr.0597s0009, Bostr.7867s1299, Bostr.26675s0315, Bostr.25993s0144, Bostr.25993s0337, Bostr.26833s0406, Bostr.30275s0290,
Bostr.7867s1330, Bostr.7867s1484, Bostr.26675s0124, Bostr.15697s0244, Bostr.26833s0260, Bostr.15774s0051, Bostr.20129s0541, Bostr.13158s0282, Bostr.26527s0345, Bostr.7200s0046, Bostr.13129s0483, Bostr.0556s0122, Bostr.10199s0077, Bostr.20129s0495, Bostr.20129s0120, Bostr.13175s0063, Bostr.26675s0004, Bostr.20903s0101, Bostr.0568s0467, Bostr.0124s0040, Bostr.8819s0069, Bostr.10273s0216, Bostr.20129s0533, Bostr.10040s0299, Bostr.0697s0054,
Bostr.7867s1251, Bostr.25993s0046, Bostr.20129s0536, Bostr.13158s0016, Bostr.30275s0162, Bostr.2902s0200, Bostr.29223s0175, Bostr.26527s0327, Bostr.2902s0290, Bostr.30275s0471, Bostr.15697s0218, Bostr.2570s0160, Bostr.11793s0103, Bostr.0556s0792, Bostr.15774s0233, Bostr.12659s0284, Bostr.19424s0808, Bostr.13671s0048, Bostr.26527s0363, Bostr.11793s0061, Bostr.20129s0224, Bostr.15774s0225, Bostr.20129s0446, Bostr.25542s0047, Bostr.3359s0030,
Bostr.30275s0291, Bostr.7867s0956, Bostr.6864s0006, Bostr.7200s0045, Bostr.0568s0239, Bostr.30275s0470, Bostr.18473s0060, Bostr.25993s0547, Bostr.20505s0150, Bostr.7867s0844, Bostr.26527s0368, Bostr.26959s0413, Bostr.26527s0180, Bostr.13671s0331, Bostr.7128s0457, Bostr.15654s0046, Bostr.25993s0154, Bostr.25463s0156, Bostr.1460s0029, Bostr.3288s0053, Bostr.2647s0002, Bostr.0124s0066, Bostr.26833s0777, Bostr.23794s0072, Bostr.26833s0976,
Bostr.13129s0058, Bostr.7867s0232, Bostr.7867s1198, Bostr.23794s0018, Bostr.26833s0763, Bostr.13129s0425, Bostr.26833s0509, Bostr.26527s0391, Bostr.0556s0414, Bostr.25219s0336, Bostr.26833s0284, Bostr.19424s0776, Bostr.0556s0524, Bostr.26833s0498, Bostr.0556s0101, Bostr.7305s0083, Bostr.7867s1200, Bostr.12659s0202, Bostr.28794s0002, Bostr.27991s0211, Bostr.20129s0058, Bostr.29514s0002, Bostr.0568s0036, Bostr.0597s0010, Bostr.26833s0353,
Bostr.19424s0567, Bostr.0568s0179, Bostr.23794s0218, Bostr.2570s0161, Bostr.6864s0229, Bostr.18351s0073, Bostr.3288s0052, Bostr.7867s0251, Bostr.23794s0011, Bostr.12587s0002

Targets with a motif in a conserved element (1001):
Bostr.0124s0038, Bostr.0124s0052, Bostr.0124s0081, Bostr.0124s0118, Bostr.0124s0138, Bostr.0124s0173, Bostr.0124s0174, Bostr.0124s0179, Bostr.0124s0181, Bostr.0556s0003, Bostr.0556s0008, Bostr.0556s0060, Bostr.0556s0094, Bostr.0556s0114, Bostr.0556s0115, Bostr.0556s0138, Bostr.0556s0139, Bostr.0556s0182, Bostr.0556s0258, Bostr.0556s0328, Bostr.0556s0331, Bostr.0556s0375, Bostr.0556s0478, Bostr.0556s0526, Bostr.0556s0587,
Bostr.0556s0705, Bostr.0556s0718, Bostr.0556s0729, Bostr.0556s0776, Bostr.0556s0777, Bostr.0568s0001, Bostr.0568s0024, Bostr.0568s0045, Bostr.0568s0068, Bostr.0568s0139, Bostr.0568s0149, Bostr.0568s0154, Bostr.0568s0210, Bostr.0568s0211, Bostr.0568s0254, Bostr.0568s0260, Bostr.0568s0262, Bostr.0568s0263, Bostr.0568s0274, Bostr.0568s0322, Bostr.0568s0335, Bostr.0568s0373, Bostr.0568s0451, Bostr.0568s0464, Bostr.0568s0470,
Bostr.0568s0473, Bostr.0568s0474, Bostr.0568s0496, Bostr.0568s0501, Bostr.0568s0521, Bostr.0568s0526, Bostr.0568s0531, Bostr.0568s0541, Bostr.0597s0062, Bostr.0597s0077, Bostr.0597s0078, Bostr.0597s0098, Bostr.0597s0100, Bostr.0597s0103, Bostr.0597s0111, Bostr.0597s0114, Bostr.0597s0122, Bostr.0597s0175, Bostr.0597s0176, Bostr.0697s0010, Bostr.0697s0016, Bostr.0697s0021, Bostr.0697s0086, Bostr.0697s0105, Bostr.0697s0120,
Bostr.0697s0133, Bostr.0899s0002, Bostr.10040s0059, Bostr.10040s0212, Bostr.10040s0213, Bostr.10040s0218, Bostr.10040s0273, Bostr.10040s0284, Bostr.10058s0037, Bostr.10064s0046, Bostr.10064s0047, Bostr.10089s0024, Bostr.10199s0059, Bostr.10199s0103, Bostr.10199s0109, Bostr.10199s0118, Bostr.10199s0140, Bostr.10273s0013, Bostr.10273s0017, Bostr.10273s0037, Bostr.10273s0046, Bostr.10273s0105, Bostr.10273s0106, Bostr.10273s0168, Bostr.10273s0182,
Bostr.10273s0215, Bostr.10273s0218, Bostr.10273s0245, Bostr.10273s0252, Bostr.10273s0281, Bostr.10273s0285, Bostr.10273s0293, Bostr.10273s0360, Bostr.10273s0382, Bostr.10689s0042, Bostr.10689s0061, Bostr.10689s0078, Bostr.10689s0096, Bostr.10689s0097, Bostr.10689s0111, Bostr.10689s0119, Bostr.10689s0130, Bostr.11568s0020, Bostr.11793s0003, Bostr.11793s0030, Bostr.11793s0032, Bostr.11793s0043, Bostr.11793s0118, Bostr.11793s0127, Bostr.12302s0030,
Bostr.12302s0083, Bostr.12302s0102, Bostr.12302s0141, Bostr.12302s0159, Bostr.12645s0001, Bostr.12645s0002, Bostr.12645s0004, Bostr.12659s0010, Bostr.12659s0022, Bostr.12659s0029, Bostr.12659s0049, Bostr.12659s0100, Bostr.12659s0113, Bostr.12659s0114, Bostr.12659s0115, Bostr.12659s0120, Bostr.12659s0125, Bostr.12659s0127, Bostr.12659s0151, Bostr.12659s0198, Bostr.12659s0204, Bostr.12659s0288, Bostr.12659s0295, Bostr.12659s0333, Bostr.12659s0334,
Bostr.12659s0409, Bostr.12659s0421, Bostr.12722s0002, Bostr.12722s0036, Bostr.13083s0023, Bostr.13129s0041, Bostr.13129s0042, Bostr.13129s0100, Bostr.13129s0101, Bostr.13129s0102, Bostr.13129s0110, Bostr.13129s0117, Bostr.13129s0146, Bostr.13129s0148, Bostr.13129s0154, Bostr.13129s0161, Bostr.13129s0172, Bostr.13129s0173, Bostr.13129s0222, Bostr.13129s0250, Bostr.13129s0322, Bostr.13129s0343, Bostr.13129s0353, Bostr.13129s0377, Bostr.13129s0403,
Bostr.13129s0404, Bostr.13129s0472, Bostr.13129s0494, Bostr.13158s0021, Bostr.13158s0064, Bostr.13158s0080, Bostr.13158s0095, Bostr.13158s0096, Bostr.13158s0140, Bostr.13158s0151, Bostr.13158s0217, Bostr.13158s0240, Bostr.13158s0272, Bostr.13158s0285, Bostr.13158s0289, Bostr.13158s0290, Bostr.13158s0319, Bostr.13158s0321, Bostr.13158s0350, Bostr.13175s0015, Bostr.13175s0016, Bostr.13175s0021, Bostr.13175s0035, Bostr.13175s0100, Bostr.13208s0005,
Bostr.13208s0046, Bostr.13208s0047, Bostr.13218s0001, Bostr.13404s0004, Bostr.13671s0050, Bostr.13671s0052, Bostr.13671s0075, Bostr.13671s0078, Bostr.13671s0104, Bostr.13671s0108, Bostr.13671s0182, Bostr.13671s0183, Bostr.13671s0208, Bostr.13671s0209, Bostr.13671s0215, Bostr.13671s0244, Bostr.13671s0257, Bostr.13671s0258, Bostr.13671s0290, Bostr.13671s0298, Bostr.13671s0368, Bostr.13671s0369, Bostr.13671s0446, Bostr.13671s0458, Bostr.13671s0465,
Bostr.14419s0061, Bostr.14419s0062, Bostr.14419s0068, Bostr.14419s0069, Bostr.1460s0044, Bostr.1460s0060, Bostr.1460s0076, Bostr.1460s0113, Bostr.1460s0134, Bostr.1460s0135, Bostr.1460s0142, Bostr.1460s0163, Bostr.1460s0188, Bostr.1460s0189, Bostr.1460s0192, Bostr.1460s0194, Bostr.14881s0003, Bostr.14881s0010, Bostr.15654s0016, Bostr.15697s0022, Bostr.15697s0057, Bostr.15697s0068, Bostr.15697s0072, Bostr.15697s0085, Bostr.15697s0088,
Bostr.15697s0117, Bostr.15697s0122, Bostr.15697s0162, Bostr.15697s0174, Bostr.15697s0175, Bostr.15697s0196, Bostr.15697s0199, Bostr.15697s0254, Bostr.15697s0307, Bostr.15697s0345, Bostr.15697s0375, Bostr.15697s0382, Bostr.15697s0455, Bostr.15774s0039, Bostr.15774s0059, Bostr.15774s0078, Bostr.15774s0166, Bostr.15774s0167, Bostr.15774s0223, Bostr.15774s0245, Bostr.15774s0279, Bostr.15774s0280, Bostr.15860s0005, Bostr.16335s0020, Bostr.16335s0073,
Bostr.16335s0074, Bostr.17584s0021, Bostr.18351s0012, Bostr.18351s0061, Bostr.18351s0074, Bostr.18351s0092, Bostr.18351s0259, Bostr.18351s0260, Bostr.18351s0276, Bostr.18351s0282, Bostr.18351s0311, Bostr.18351s0318, Bostr.18351s0319, Bostr.18351s0333, Bostr.18351s0359, Bostr.18351s0379, Bostr.18351s0401, Bostr.18351s0418, Bostr.18351s0422, Bostr.18351s0423, Bostr.18473s0032, Bostr.18473s0046, Bostr.18473s0087, Bostr.18473s0090, Bostr.18473s0094,
Bostr.18473s0099, Bostr.18473s0101, Bostr.18473s0104, Bostr.18473s0151, Bostr.18473s0166, Bostr.18473s0195, Bostr.18473s0238, Bostr.18473s0254, Bostr.18473s0293, Bostr.18473s0294, Bostr.18473s0345, Bostr.18473s0347, Bostr.18473s0348, Bostr.19046s0026, Bostr.19046s0043, Bostr.19046s0044, Bostr.19046s0058, Bostr.19046s0079, Bostr.19424s0036, Bostr.19424s0120, Bostr.19424s0134, Bostr.19424s0154, Bostr.19424s0200, Bostr.19424s0281, Bostr.19424s0311,
Bostr.19424s0360, Bostr.19424s0361, Bostr.19424s0363, Bostr.19424s0395, Bostr.19424s0403, Bostr.19424s0427, Bostr.19424s0450, Bostr.19424s0454, Bostr.19424s0526, Bostr.19424s0534, Bostr.19424s0616, Bostr.19424s0629, Bostr.19424s0660, Bostr.19424s0670, Bostr.19424s0677, Bostr.19424s0705, Bostr.19424s0717, Bostr.19424s0718, Bostr.19424s0725, Bostr.19424s0740, Bostr.19424s0796, Bostr.19424s0820, Bostr.19424s0821, Bostr.19424s0842, Bostr.19424s0848,
Bostr.19424s0851, Bostr.19424s0903, Bostr.19424s0905, Bostr.19424s0906, Bostr.19424s0907, Bostr.19424s0917, Bostr.19424s0995, Bostr.19424s1046, Bostr.19424s1057, Bostr.19424s1092, Bostr.19424s1131, Bostr.19427s0059, Bostr.20041s0002, Bostr.20055s0019, Bostr.20055s0043, Bostr.20055s0075, Bostr.20055s0101, Bostr.20129s0037, Bostr.20129s0043, Bostr.20129s0044, Bostr.20129s0045, Bostr.20129s0090, Bostr.20129s0152, Bostr.20129s0158, Bostr.20129s0160,
Bostr.20129s0182, Bostr.20129s0204, Bostr.20129s0209, Bostr.20129s0214, Bostr.20129s0226, Bostr.20129s0230, Bostr.20129s0296, Bostr.20129s0302, Bostr.20129s0308, Bostr.20129s0341, Bostr.20129s0355, Bostr.20129s0390, Bostr.20129s0454, Bostr.20129s0502, Bostr.20129s0508, Bostr.20129s0528, Bostr.2021s0087, Bostr.2021s0123, Bostr.2021s0132, Bostr.20505s0029, Bostr.20505s0033, Bostr.20505s0040, Bostr.20505s0041, Bostr.20505s0042, Bostr.20505s0066,
Bostr.20505s0070, Bostr.20505s0075, Bostr.20505s0080, Bostr.20505s0087, Bostr.20505s0088, Bostr.20505s0105, Bostr.20903s0005, Bostr.20903s0058, Bostr.20903s0063, Bostr.20903s0103, Bostr.20903s0106, Bostr.20903s0168, Bostr.20910s0009, Bostr.20910s0012, Bostr.2128s0084, Bostr.2128s0123, Bostr.2128s0127, Bostr.2128s0166, Bostr.2128s0169, Bostr.21554s0008, Bostr.21942s0014, Bostr.21942s0016, Bostr.2199s0002, Bostr.2199s0012, Bostr.22157s0008,
Bostr.22157s0009, Bostr.22157s0050, Bostr.22157s0083, Bostr.22252s0040, Bostr.22252s0041, Bostr.22252s0058, Bostr.22252s0080, Bostr.22252s0081, Bostr.22252s0107, Bostr.22252s0108, Bostr.22252s0112, Bostr.22252s0127, Bostr.22252s0131, Bostr.22252s0158, Bostr.22252s0178, Bostr.22252s0188, Bostr.22252s0189, Bostr.22252s0206, Bostr.22252s0248, Bostr.22252s0251, Bostr.22252s0259, Bostr.22252s0264, Bostr.22252s0265, Bostr.22252s0274, Bostr.22252s0278,
Bostr.22252s0279, Bostr.22252s0306, Bostr.22252s0348, Bostr.23794s0054, Bostr.23794s0087, Bostr.23794s0095, Bostr.23794s0096, Bostr.23794s0162, Bostr.23794s0187, Bostr.23794s0211, Bostr.23794s0225, Bostr.23794s0226, Bostr.23794s0241, Bostr.23794s0259, Bostr.23794s0260, Bostr.23794s0262, Bostr.23794s0266, Bostr.23794s0269, Bostr.23794s0270, Bostr.23794s0303, Bostr.23794s0351, Bostr.23794s0352, Bostr.23794s0353, Bostr.23794s0357, Bostr.23794s0360,
Bostr.23794s0387, Bostr.23794s0465, Bostr.23794s0466, Bostr.23794s0474, Bostr.23794s0487, Bostr.23794s0531, Bostr.23794s0543, Bostr.23794s0554, Bostr.23794s0556, Bostr.23794s0562, Bostr.23794s0572, Bostr.23794s0597, Bostr.23794s0598, Bostr.23794s0599, Bostr.23794s0606, Bostr.23794s0607, Bostr.23794s0608, Bostr.23794s0649, Bostr.23794s0713, Bostr.23794s0809, Bostr.23794s0831, Bostr.23794s0854, Bostr.23794s0856, Bostr.23794s0857, Bostr.2392s0002,
Bostr.23997s0007, Bostr.24340s0005, Bostr.24399s0001, Bostr.24399s0034, Bostr.24399s0036, Bostr.24399s0077, Bostr.24513s0005, Bostr.24513s0056, Bostr.24513s0105, Bostr.24513s0106, Bostr.24513s0128, Bostr.24513s0138, Bostr.24513s0179, Bostr.24513s0180, Bostr.24513s0190, Bostr.24513s0209, Bostr.24513s0217, Bostr.24898s0001, Bostr.25219s0016, Bostr.25219s0094, Bostr.25219s0223, Bostr.25219s0224, Bostr.25219s0262, Bostr.25219s0265, Bostr.25219s0286,
Bostr.25219s0287, Bostr.25219s0307, Bostr.25219s0310, Bostr.25219s0527, Bostr.25219s0544, Bostr.25219s0545, Bostr.25463s0081, Bostr.25463s0212, Bostr.25463s0225, Bostr.25463s0243, Bostr.25463s0247, Bostr.25463s0281, Bostr.25463s0283, Bostr.25463s0337, Bostr.25463s0354, Bostr.25463s0394, Bostr.25463s0397, Bostr.25542s0012, Bostr.25542s0017, Bostr.25542s0018, Bostr.25542s0027, Bostr.25542s0092, Bostr.25542s0100, Bostr.25542s0123, Bostr.25542s0160,
Bostr.25542s0161, Bostr.25542s0176, Bostr.25542s0177, Bostr.25542s0189, Bostr.25542s0200, Bostr.25570s0008, Bostr.25570s0009, Bostr.25570s0013, Bostr.25570s0022, Bostr.2570s0003, Bostr.2570s0005, Bostr.2570s0028, Bostr.2570s0055, Bostr.2570s0064, Bostr.2570s0067, Bostr.2570s0123, Bostr.2570s0164, Bostr.2570s0206, Bostr.2570s0211, Bostr.2570s0241, Bostr.2570s0252, Bostr.25993s0034, Bostr.25993s0060, Bostr.25993s0077, Bostr.25993s0087,
Bostr.25993s0155, Bostr.25993s0174, Bostr.25993s0223, Bostr.25993s0224, Bostr.25993s0233, Bostr.25993s0243, Bostr.25993s0275, Bostr.25993s0284, Bostr.25993s0321, Bostr.25993s0366, Bostr.25993s0367, Bostr.25993s0371, Bostr.25993s0372, Bostr.25993s0395, Bostr.25993s0515, Bostr.26092s0001, Bostr.26092s0002, Bostr.2618s0006, Bostr.2618s0009, Bostr.2618s0038, Bostr.2618s0041, Bostr.26326s0005, Bostr.26326s0063, Bostr.26326s0073, Bostr.26326s0093,
Bostr.26326s0132, Bostr.26326s0160, Bostr.26527s0055, Bostr.26527s0085, Bostr.26527s0086, Bostr.26527s0115, Bostr.26527s0173, Bostr.26527s0179, Bostr.26527s0205, Bostr.26527s0206, Bostr.26527s0213, Bostr.26527s0232, Bostr.26527s0243, Bostr.26527s0277, Bostr.26527s0278, Bostr.26527s0285, Bostr.26527s0290, Bostr.26527s0302, Bostr.26527s0336, Bostr.26527s0343, Bostr.26527s0359, Bostr.26527s0408, Bostr.26527s0418, Bostr.26527s0471, Bostr.26675s0024,
Bostr.26675s0037, Bostr.26675s0071, Bostr.26675s0172, Bostr.26675s0175, Bostr.26675s0208, Bostr.26675s0263, Bostr.26675s0294, Bostr.26675s0314, Bostr.26675s0321, Bostr.26675s0346, Bostr.26675s0396, Bostr.26675s0405, Bostr.26675s0415, Bostr.26675s0436, Bostr.2670s0001, Bostr.26833s0005, Bostr.26833s0010, Bostr.26833s0033, Bostr.26833s0072, Bostr.26833s0073, Bostr.26833s0088, Bostr.26833s0105, Bostr.26833s0123, Bostr.26833s0141, Bostr.26833s0143,
Bostr.26833s0151, Bostr.26833s0153, Bostr.26833s0180, Bostr.26833s0190, Bostr.26833s0198, Bostr.26833s0236, Bostr.26833s0262, Bostr.26833s0263, Bostr.26833s0292, Bostr.26833s0338, Bostr.26833s0344, Bostr.26833s0361, Bostr.26833s0390, Bostr.26833s0427, Bostr.26833s0428, Bostr.26833s0445, Bostr.26833s0446, Bostr.26833s0473, Bostr.26833s0526, Bostr.26833s0697, Bostr.26833s0713, Bostr.26833s0736, Bostr.26833s0737, Bostr.26833s0772, Bostr.26833s0773,
Bostr.26833s0853, Bostr.26833s0862, Bostr.26833s0921, Bostr.26833s0922, Bostr.26833s0974, Bostr.26959s0119, Bostr.26959s0153, Bostr.26959s0165, Bostr.26959s0173, Bostr.26959s0177, Bostr.26959s0190, Bostr.26959s0205, Bostr.26959s0231, Bostr.26959s0232, Bostr.26959s0247, Bostr.26959s0272, Bostr.26959s0336, Bostr.26959s0360, Bostr.26959s0383, Bostr.26959s0404, Bostr.26959s0417, Bostr.26959s0435, Bostr.27895s0125, Bostr.27895s0164, Bostr.27991s0020,
Bostr.27991s0028, Bostr.27991s0078, Bostr.27991s0097, Bostr.27991s0194, Bostr.27991s0216, Bostr.27991s0219, Bostr.28243s0025, Bostr.28243s0040, Bostr.28243s0060, Bostr.28625s0075, Bostr.28625s0108, Bostr.28625s0146, Bostr.28625s0153, Bostr.28625s0178, Bostr.28625s0179, Bostr.28625s0188, Bostr.28625s0215, Bostr.28625s0248, Bostr.28625s0264, Bostr.28625s0295, Bostr.28625s0297, Bostr.2902s0022, Bostr.2902s0028, Bostr.2902s0075, Bostr.2902s0107,
Bostr.2902s0112, Bostr.2902s0118, Bostr.2902s0122, Bostr.2902s0137, Bostr.2902s0144, Bostr.2902s0160, Bostr.2902s0165, Bostr.2902s0218, Bostr.2902s0220, Bostr.2902s0232, Bostr.2902s0266, Bostr.2902s0366, Bostr.2902s0372, Bostr.29044s0040, Bostr.29044s0055, Bostr.29223s0041, Bostr.29223s0110, Bostr.29223s0112, Bostr.29223s0123, Bostr.29223s0136, Bostr.29223s0145, Bostr.29246s0012, Bostr.29268s0001, Bostr.29268s0012, Bostr.29344s0001,
Bostr.29344s0005, Bostr.29505s0024, Bostr.29827s0001, Bostr.29827s0064, Bostr.29827s0198, Bostr.29827s0244, Bostr.29827s0263, Bostr.29827s0274, Bostr.29827s0277, Bostr.2983s0049, Bostr.2983s0088, Bostr.2983s0129, Bostr.2983s0144, Bostr.2983s0170, Bostr.2983s0181, Bostr.2983s0184, Bostr.2983s0185, Bostr.2983s0205, Bostr.2983s0211, Bostr.2983s0223, Bostr.30057s0013, Bostr.30275s0007, Bostr.30275s0022, Bostr.30275s0023, Bostr.30275s0065,
Bostr.30275s0089, Bostr.30275s0165, Bostr.30275s0185, Bostr.30275s0195, Bostr.30275s0200, Bostr.30275s0239, Bostr.30275s0240, Bostr.30275s0351, Bostr.30275s0416, Bostr.30275s0420, Bostr.30275s0423, Bostr.30275s0475, Bostr.3053s0021, Bostr.3148s0023, Bostr.3148s0027, Bostr.3148s0035, Bostr.3148s0061, Bostr.3148s0086, Bostr.3148s0115, Bostr.3148s0132, Bostr.3148s0183, Bostr.3148s0193, Bostr.3148s0267, Bostr.3288s0034, Bostr.3288s0058,
Bostr.3288s0082, Bostr.3288s0083, Bostr.3288s0102, Bostr.3288s0133, Bostr.3288s0214, Bostr.3359s0042, Bostr.3359s0046, Bostr.3359s0089, Bostr.3359s0110, Bostr.3359s0111, Bostr.3359s0135, Bostr.3359s0177, Bostr.3640s0003, Bostr.3640s0004, Bostr.3640s0005, Bostr.3640s0006, Bostr.3640s0010, Bostr.3640s0054, Bostr.3640s0055, Bostr.3640s0088, Bostr.3640s0150, Bostr.3640s0166, Bostr.3640s0179, Bostr.3751s0011, Bostr.3877s0058,
Bostr.4824s0024, Bostr.4824s0045, Bostr.4824s0055, Bostr.4824s0062, Bostr.4824s0069, Bostr.4824s0071, Bostr.5022s0010, Bostr.5022s0068, Bostr.5022s0099, Bostr.5022s0107, Bostr.5022s0108, Bostr.5022s0118, Bostr.5325s0034, Bostr.5325s0043, Bostr.5325s0094, Bostr.5325s0110, Bostr.5325s0117, Bostr.5325s0135, Bostr.5325s0145, Bostr.5763s0014, Bostr.5763s0031, Bostr.5763s0045, Bostr.5763s0053, Bostr.5763s0055, Bostr.5763s0067,
Bostr.6192s0002, Bostr.6251s0045, Bostr.6251s0057, Bostr.6251s0059, Bostr.6251s0062, Bostr.6251s0097, Bostr.6251s0144, Bostr.6251s0162, Bostr.6758s0017, Bostr.6758s0024, Bostr.6758s0034, Bostr.6758s0065, Bostr.6758s0079, Bostr.6758s0084, Bostr.6864s0031, Bostr.6864s0036, Bostr.6864s0045, Bostr.6864s0047, Bostr.6864s0048, Bostr.6864s0165, Bostr.6864s0200, Bostr.6864s0245, Bostr.6864s0249, Bostr.6864s0289, Bostr.6864s0292,
Bostr.7128s0021, Bostr.7128s0024, Bostr.7128s0025, Bostr.7128s0067, Bostr.7128s0074, Bostr.7128s0108, Bostr.7128s0129, Bostr.7128s0133, Bostr.7128s0153, Bostr.7128s0240, Bostr.7128s0252, Bostr.7128s0258, Bostr.7128s0270, Bostr.7128s0284, Bostr.7128s0285, Bostr.7128s0289, Bostr.7128s0362, Bostr.7128s0383, Bostr.7128s0461, Bostr.7128s0463, Bostr.7128s0472, Bostr.7128s0511, Bostr.7128s0552, Bostr.7128s0574, Bostr.7128s0606,
Bostr.7128s0607, Bostr.7128s0634, Bostr.7128s0635, Bostr.7128s0687, Bostr.7200s0043, Bostr.7200s0082, Bostr.7200s0095, Bostr.7305s0021, Bostr.7305s0031, Bostr.7365s0023, Bostr.7365s0024, Bostr.7365s0031, Bostr.7365s0055, Bostr.7365s0057, Bostr.7867s0040, Bostr.7867s0073, Bostr.7867s0142, Bostr.7867s0160, Bostr.7867s0205, Bostr.7867s0279, Bostr.7867s0320, Bostr.7867s0346, Bostr.7867s0365, Bostr.7867s0366, Bostr.7867s0451,
Bostr.7867s0457, Bostr.7867s0458, Bostr.7867s0470, Bostr.7867s0476, Bostr.7867s0491, Bostr.7867s0512, Bostr.7867s0513, Bostr.7867s0532, Bostr.7867s0603, Bostr.7867s0646, Bostr.7867s0654, Bostr.7867s0656, Bostr.7867s0657, Bostr.7867s0707, Bostr.7867s0732, Bostr.7867s0763, Bostr.7867s0830, Bostr.7867s0831, Bostr.7867s0833, Bostr.7867s0834, Bostr.7867s0882, Bostr.7867s0883, Bostr.7867s0926, Bostr.7867s0958, Bostr.7867s0975,
Bostr.7867s0988, Bostr.7867s1034, Bostr.7867s1038, Bostr.7867s1084, Bostr.7867s1138, Bostr.7867s1139, Bostr.7867s1157, Bostr.7867s1174, Bostr.7867s1225, Bostr.7867s1237, Bostr.7867s1259, Bostr.7867s1261, Bostr.7867s1272, Bostr.7867s1333, Bostr.7867s1398, Bostr.7867s1403, Bostr.7867s1407, Bostr.7867s1421, Bostr.7867s1423, Bostr.7867s1426, Bostr.7867s1439, Bostr.7867s1440, Bostr.7867s1458, Bostr.7867s1471, Bostr.7867s1522,
Bostr.7867s1540, Bostr.7867s1604, Bostr.7867s1626, Bostr.7867s1633, Bostr.7867s1638, Bostr.7903s0062, Bostr.7903s0063, Bostr.7903s0072, Bostr.7903s0078, Bostr.7903s0079, Bostr.7903s0130, Bostr.7903s0131, Bostr.7903s0136, Bostr.8169s0001, Bostr.8169s0049, Bostr.8819s0058, Bostr.8819s0133, Bostr.8819s0176, Bostr.8819s0177, Bostr.9345s0010, Bostr.9345s0057, Bostr.9345s0074, Bostr.9638s0032, Bostr.9638s0049, Bostr.9638s0072,
Bostr.9638s0089
